Organism: Candidozyma haemuli. Proteins placed by automatic annotation (unreviewed entries).

Sub-pathway: myo-inositol from D-glucose 6-phosphate
Step 1 of 2: inositol-3-phosphate synthase (EC 5.5.1.4). Genes: CXQ85_002122 (A0A2V1ARC6)
  D-glucose 6-phosphate = 1D-myo-inositol 3-phosphate [RHEA:10716]

Pathway: myo-inositol biosynthesis (polyol metabolism) in Candidozyma haemuli.
